# Chromatin organisation > nucleosome remodeling > ISWI chromatin remodeling complexes > ISWI-CRA complex > component RINGLET/RLT

Organism: Davidia involucrata
Source: MapMan bin assignment (PLAZA 5.0)

Genes assigned to this bin (3):
- Dinv06859
- Dinv17354
- Dinv29934

Identifier: 12.4.2.3.1
Parent bin: Chromatin organisation > nucleosome remodeling > ISWI chromatin remodeling complexes > ISWI-CRA complex
